Polypeptide chain elongation in Cupriavidus phytorum

Class: Protein biosynthesis. Proteins placed by automatic annotation (unreviewed entries).

Other members. Genes: efp (C7416_10289, A0A1C3UMC5)
